Organism: Cellulomonas persica. Proteins placed by automatic annotation (unreviewed entries).

Sub-pathway: protein N(6)-(lipoyl)lysine from octanoyl-[acyl-carrier-protein]
Step 1 of 2: lipoyl(octanoyl) transferase (EC 2.3.1.181). Genes: lipB (CPE01_14340, A0A510UW29)
  octanoyl-[ACP] + L-lysyl-[protein] = N(6)-octanoyl-L-lysyl-[protein] + holo-[ACP] + H(+) [RHEA:17665]
Step 2 of 2: lipoyl synthase (EC 2.8.1.8). Genes: lipA (CPE01_14360, A0A510UST0)
  [[Fe-S] cluster scaffold protein carrying a second [4Fe-4S](2+) cluster] + N(6)-octanoyl-L-lysyl-[protein] + 2 oxidized [2Fe-2S]-[ferredoxin] + 2 S-adenosyl-L-methionine + 4 H(+) = [[Fe-S] cluster scaffold protein] + N(6)-[(R)-dihydrolipoyl]-L-lysyl-[protein] + 4 Fe(3+) + 2 hydrogen sulfide + 2 5'-deoxyadenosine + 2 L-methionine + 2 reduced [2Fe-2S]-[ferredoxin] [RHEA:16585]

Pathway: protein lipoylation via endogenous pathway (protein modification) in Cellulomonas persica.
